EMBL GEMs Caryophanon tenue DSM 14152: genome-scale metabolic model of Caryophanon tenue DSM 14152
Built automatically with CarveMe from the RefSeq genome (Machado et al. 2018, PMID 30192979).

The model has 1368 reactions, 981 metabolites and 693 genes. Metabolites by compartment: cytosol 675, extracellular space 159, periplasm 147.
The model file names no subsystems; reactions are grouped by the subsystem or pathway that their identifiers have in BiGG, VMH, KEGG or MetaCyc, so a group may be only a fragment of its pathway.

Subsystems (reactions, genes):
- Exchange and demand reactions: 158, 0
- Transport, Inner Membrane: 97, 40
- Nucleotide Salvage Pathway: 95, 59
- Cell Envelope Biosynthesis: 93, 26
- Cofactor and Prosthetic Group Biosynthesis: 85, 84
- Transport: 78, 79
- Transport, Outer Membrane Porin: 61, 1
- Glycerophospholipid metabolism: 61, 10
- Alternate Carbon Metabolism: 60, 51
- Membrane Lipid Metabolism: 49, 27
- Transport, extracellular: 36, 29
- Arginine and proline metabolism: 23, 22
- Reactions with no subsystem: 23, 16
- Amino acids and related molecules: 20, 16
- Methionine Metabolism: 20, 12
- Tyrosine, Tryptophan, and Phenylalanine Metabolism: 20, 24
- Valine, leucine, and isoleucine metabolism: 19, 16
- Purine and Pyrimidine Biosynthesis: 19, 21
- Transport, Outer Membrane: 18, 1
- Inorganic Ion Transport and Metabolism: 18, 4
- Murein Recycling: 17, 12
- Glycolysis / Gluconeogenesis: 16, 18
- Nucleotides and nucleic acids: 14, 10
- Citric Acid Cycle: 13, 18
- Cysteine Metabolism: 13, 14
- Threonine and Lysine Metabolism: 13, 15
- Folate Metabolism: 11, 10
- Murein Biosynthesis: 11, 6
- Pentose phosphate pathway: 9, 6
- Phosphate and sulfur: 8, 3
- Carbohydrates and related molecules: 7, 7
- Histidine metabolism: 7, 7
- Valine, leucine and isoleucine degradation: 7, 8
- Oxidative Phosphorylation: 7, 7
- Glycine and Serine Metabolism: 7, 9
- Lipids: 6, 7
- Aromatic Compounds Degradation, B Ketoadipate pathway: 5, 2
- 4 hydroxyphenylacetate catabolism: 5, 4
- Aromatic Compounds Degradation, Toluene Pathway: 5, 5
- Amino Acid Metabolism: 5, 4
- Alanine and Aspartate Metabolism: 5, 7
- Nitrogen metabolism: 5, 4
- Anaplerotic Reactions: 5, 6
- Pyruvate metabolism: 4, 8
- Nucleotide Metabolism: 4, 4
- TCA cycle: 4, 4
- Pyrimidine metabolism: 4, 4
- Glutamate metabolism: 4, 6
- Tyrosine metabolism: 3, 2
- Fatty Acid Degradation: 3, 7
- Butanoate metabolism: 3, 2
- Glycerolipid metabolism: 3, 5
- Sulfur metabolism: 3, 2
- Membrane bioenergetics: 3, 8
- Purine metabolism: 3, 4
- Fatty acid activation: 3, 2
- Energy Metabolism: 3, 0
- Putative Transporters: 3, 2
- Glyoxylate and dicarboxylate metabolism: 3, 3
- Glyoxylate Metabolism: 3, 2
- Coenzymes and prosthetic groups: 3, 2
- Glycolysis: 2, 2
- Vitamins and Cofactor Biosynthesis: 2, 2
- Nucleotides: 2, 2
- Aromatic Compound degradation: 2, 1
- Riboflavin metabolism: 2, 3
- Fatty Acid Metabolism: 2, 0
- Methylglyoxal Metabolism: 2, 4
- NAD Metabolism: 2, 3
- Biomass and maintenance functions: 2, 4
- Respiration: 2, 2
- Ubiquinone and other terpenoid-quinone biosynthesis: 1, 1
- Benzoate degradation: 1, 1
- Urea cycle and metabolism of amino groups: 1, 1
- Aminosugars metabolism: 1, 0
- Carbohydrate Metabolism: 1, 0
- Vitamins & Cofactor Biosynthesis: 1, 1
- Alternate Carbon, Butanediol Metabolism: 1, 3
- Purine metabolism (De novo): 1, 2
- Stickland Reaction: 1, 1
- Redox Metabolism: 1, 2
- Starch metabolism: 1, 1
- Phenylalanine, tyrosine and tryptophan biosynthesis: 1, 2
- Folate biosynthesis: 1, 1
- Fructose and mannose metabolism: 1, 1
- Respiratory chain: 1, 0
- Glycine, serine and threonine metabolism: 1, 2
- One carbon pool by folate: 1, 1
- Glycogen Metabolism: 1, 1
- Calvin cycle/Pentose phosphate pathway: 1, 0
- Glutathione metabolism: 1, 1
- Terpenoid backbone biosynthesis: 1, 2
- Channel-type facilitator: 1, 6
- Starch and sucrose metabolism: 1, 1
- Inositol phosphate metabolism: 1, 0
- 1 2 Propanediol Catabolism: 1, 0
- Nicotinate and nicotinamide metabolism: 1, 1
- Central Metabolism: 1, 2
- Propanoate metabolism: 1, 3
- Raffinose Metabolism: 1, 1
- Oxidoreduction of electron transfer metabolites: 1, 1
- Cofactor and Prosthetic Group Metabolism: 1, 2
- ATP-driven transport: 1, 5
- Thiamine metabolism: 1, 1
- Tryptophan metabolism: 1, 3
- Aminosugar metabolism: 1, 1

Biomass reaction Biomass reaction: 0.000215957 10-Formyltetrahydrofolate + 0.497466 L-Alanine + 0.000215957 S-Adenosyl-L-methionine + 0.286451 L-Arginine + 0.233442 L-Asparagine + 0.233442 L-Aspartate + 52.4155 ATP + 0.00504062 Calcium + 0.00504062 Chloride + 0.000557809 Coenzyme A + 9.68419e-05 Co2+ + 0.129292 CTP + 0.000686609 Cu2+ + 0.0886878 L-Cysteine + 0.0253397 DATP + 0.0261638 DCTP + 0.0261638 DGTP + 0.0253397 DTTP + 0.000215957 Flavin adenine dinucleotide oxidized + 0.00650293 Fe2+ + 0.00756142 Fe3+ + 0.254849 L-Glutamine + 0.254849 L-Glutamate + 0.59329 Glycine + 0.208303 GTP + 47.0666 H2O + 0.0917461 L-Histidine + 0.281354 L-Isoleucine + 0.189029 Potassium + 0.436303 L-Leucine + 0.332324 L-Lysine + 0.148832 L-Methionine + 0.00840103 Magnesium + 0.000215957 5,10-Methylenetetrahydrofolate + 0.000669178 Mn2+ + 9.68419e-05 Menaquinol 8 + 0.00177318 Nicotinamide adenine dinucleotide + 0.000432883 Nicotinamide adenine dinucleotide phosphate + 0.179414 L-Phenylalanine + 0.214074 L-Proline + 0.000215957 Pyridoxal 5'-phosphate + 0.000215957 Riboflavin + 0.208977 L-Serine + 0.004201 Sulfate + 0.000215957 5,6,7,8-Tetrahydrofolate + 0.000215957 Thiamine diphosphate + 0.245675 L-Threonine + 0.0550478 L-Tryptophan + 0.133541 L-Tyrosine + 0.0968419 Undecaprenyl-diphospho-N-acetylmuramoyl-(N-acetylglucosamine)-L-ala-D-glu-meso-2,6-diaminopimeloyl-D-ala-D-ala + 0.139553 UTP + 0.409798 L-Valine + 0.000330231 Zinc => 52.2462 ADP + 52.2462 H+ + 52.242 Phosphate + 0.749462 Diphosphate